Sphingolipid metabolism - Neisseria zoodegmatis
KEGG pathway nzo00600
Organism: Neisseria zoodegmatis (Prokaryotes > Bacteria > Betaproteobacteria > Neisseria)
The steps and any description are KEGG's general ones. This genome's genes are matched to them by orthology.
Class: Metabolism > Lipid metabolism

## Reactions
Gangliotriaosylceramide-II3 sulfate => Lactosylceramide sulfate. Gangliotriaosylceramide-II3 sulfate + H2O <=> Lactosylceramide sulfate + N-Acetyl-D-galactosamine (R12963, EC 3.2.1.52). Catalysed by hexosaminidase: strH (SAMEA4504057_2195).
Globoside => alpha-D-Galactosyl-(1->4)-beta-D-galactosyl-(1->4)-beta-D-glucosyl-(1<->1)-ceramide. alpha-D-Galactosyl-(1->4)-beta-D-galactosyl-(1->4)-beta-D-glucosyl-(1<->1)-ceramide + N-Acetyl-D-galactosamine <=> Globoside + H2O (R04184, EC 3.2.1.52). Catalysed by hexosaminidase: strH.
N-Acetyl-D-galactosaminyl-(N-acetylneuraminyl)-D-galactosyl-D-glucosylceramide => GM3. N-Acetyl-D-galactosaminyl-(N-acetylneuraminyl)-D-galactosyl-D-glucosylceramide + H2O <=> GM3 + N-Acetyl-D-galactosamine (R04586, EC 3.2.1.52). Catalysed by hexosaminidase: strH.
GA2 => Lactosylceramide. GA2 + H2O <=> Lactosylceramide + N-Acetyl-D-galactosamine (R03492, EC 3.2.1.52). Catalysed by hexosaminidase: strH.
